MapMan bin: Protein degradation > 26S proteasome > regulatory particle > non-ATPase subunits > RPN1 regulatory component
Species: Cyanidioschyzon merolae
Database: MapMan bin assignment (Mercator4 X4, Ensembl Plants 39)
Identifier: 19.2.2.2.1
Parent bin: Protein degradation > 26S proteasome > regulatory particle > non-ATPase subunits

Genes assigned to this bin (1):
- CYME_CMP340C (26S proteasome regulatory subunit RPN1)
